Organism: Malassezia pachydermatis. Proteins placed by automatic annotation (unreviewed entries).

Member: glutathione gamma-glutamate hydrolase (EC 3.4.19.13); gamma-glutamyltransferase (EC 2.3.2.2). Genes: Malapachy_0619 (A0A0M9VPJ8)
  an S-substituted glutathione + H2O = an S-substituted L-cysteinylglycine + L-glutamate [RHEA:59468]
  an N-terminal (5-L-glutamyl)-[peptide] + an alpha-amino acid = 5-L-glutamyl amino acid + an N-terminal L-alpha-aminoacyl-[peptide] [RHEA:23904]
  glutathione + H2O = L-cysteinylglycine + L-glutamate [RHEA:28807]

Pathway: glutathione metabolism (sulfur metabolism) in Malassezia pachydermatis.
